AGORA2 Anaerosalibacter bizertensis Med78 601 WT 4W RMD 3: Methionine and cysteine metabolism
Organism: Anaerosalibacter bizertensis Med78 601 WT 4W RMD 3
9 reactions and 8 genes.

reaction | equation | compartment | EC | gene rule | PMID
AHCYSNS_r: S-adenosylhomocysteine nucleosidase reversible | S-Adenosyl-L-homocysteine + H2O ⇌ Adenine + S-Ribosyl-L-homocysteine | cytosol | 3.2.2.9 | Anaerosalibacter_bizertensis_Med78_601_WT_4W_RMD_3.RAST.CDS.363 and Anaerosalibacter_bizertensis_Med78_601_WT_4W_RMD_3.RAST.CDS.363 | -
CYSTL: cystathionine b-lyase | L-cystathionine + H2O → L-homocysteine + Ammonium + Pyruvate | cytosol | 4.4.1.8 | Anaerosalibacter_bizertensis_Med78_601_WT_4W_RMD_3.RAST.CDS.31 | -
METSOXR1r: L-methionine-S-oxide reductase, reversible | L-Methionine Sulfoxide + Reduced thioredoxin ⇌ H2O + L-methionine + Oxidized thioredoxin | cytosol | 1.8.4.13, 1.8.4.14 | Anaerosalibacter_bizertensis_Med78_601_WT_4W_RMD_3.RAST.CDS.1903 | -
METAT: Methionine Adenosyltransferase | ATP + H2O + L-methionine → S-Adenosyl-L-methionine + phosphate + Diphosphate | cytosol | 2.5.1.6 | Anaerosalibacter_bizertensis_Med78_601_WT_4W_RMD_3.RAST.CDS.2122 | -
CYSS3r: cysteine synthase (Thiosulfate) | O-Acetyl-L-serine + Reduced thioredoxin + thiosulfate(2-) ⇌ Acetate + L-cysteine + H+ + Sulfite + Oxidized thioredoxin | cytosol | 2.5.1.47 | Anaerosalibacter_bizertensis_Med78_601_WT_4W_RMD_3.RAST.CDS.2072 | -
CYSDS: Cysteine Desulfhydrase | L-cysteine + H2O → Hydrogen sulfide + Ammonium + Pyruvate | cytosol | 4.4.1.1 | Anaerosalibacter_bizertensis_Med78_601_WT_4W_RMD_3.RAST.CDS.31 | -
CYSS: cysteine synthase | O-Acetyl-L-serine + Hydrogen sulfide → Acetate + L-cysteine + H+ | cytosol | 2.5.1.47 | Anaerosalibacter_bizertensis_Med78_601_WT_4W_RMD_3.RAST.CDS.2072 | -
SERATi: Serine acetyltransferase (EC 2.3.1.30) | Acetyl-CoA + L-serine → O-Acetyl-L-serine + CoA | cytosol | 2.3.1.30 | Anaerosalibacter_bizertensis_Med78_601_WT_4W_RMD_3.RAST.CDS.288 | -
r0060: L-Serine Ammonia-Lyase Ec:4.3.1.17 | L-serine → Ammonium + Pyruvate | cytosol | 4.3.1.17 | Anaerosalibacter_bizertensis_Med78_601_WT_4W_RMD_3.RAST.CDS.34 and Anaerosalibacter_bizertensis_Med78_601_WT_4W_RMD_3.RAST.CDS.33 | -

Genes: Anaerosalibacter_bizertensis_Med78_601_WT_4W_RMD_3.RAST.CDS.363, Anaerosalibacter_bizertensis_Med78_601_WT_4W_RMD_3.RAST.CDS.31, Anaerosalibacter_bizertensis_Med78_601_WT_4W_RMD_3.RAST.CDS.2072, Anaerosalibacter_bizertensis_Med78_601_WT_4W_RMD_3.RAST.CDS.2122, Anaerosalibacter_bizertensis_Med78_601_WT_4W_RMD_3.RAST.CDS.1903, Anaerosalibacter_bizertensis_Med78_601_WT_4W_RMD_3.RAST.CDS.288, Anaerosalibacter_bizertensis_Med78_601_WT_4W_RMD_3.RAST.CDS.34, Anaerosalibacter_bizertensis_Med78_601_WT_4W_RMD_3.RAST.CDS.33